A KEGG organism pathway
Organism: Burkholderia lata (Prokaryotes > Bacteria > Betaproteobacteria > Burkholderia)
Derived from the reference map by orthology, which does not show that the pathway is active here.

[Interactions and regulation (reference wiring, genes placed by orthology)]
* Bcep18194_B1050 [rhlI] is linked to Bcep18194_B1052 [solR] via N-Octanoyl-L-homoserine lactone.
* Bcep18194_B1052 [solR] induces expression of Bcep18194_B1050 [rhlI].
* Bcep18194_B1052 [solR] acts indirectly on Bcep18194_C7164 [zmpA], Bcep18194_B0597 [zmpB], Bcep18194_C7212 [aidA] and Bcep18194_B2935 [bcl]/Bcep18194_B2934 [bcl]/Bcep18194_B2933 [bcl].
* Bcep18194_B2572 [rpfF] is linked to Bcep18194_B2573 [gmr] via cis-2-Dodecenoic acid.
* Bcep18194_B2573 [gmr] acts indirectly on Bcep18194_C7164 [zmpA], Bcep18194_B0597 [zmpB], Bcep18194_C7212 [aidA] and Bcep18194_B2935 [bcl]/Bcep18194_B2934 [bcl]/Bcep18194_B2933 [bcl].
* Bcep18194_A5872 [crp]/Bcep18194_C6981 [crp] induces expression of Bcep18194_A5930 [zur].
* Bcep18194_B1052 [solR] induces expression of Bcep18194_A4308 [qsmR]/Bcep18194_C7315 [qsmR] and Bcep18194_B1019 [toxJ]/Bcep18194_C7684 [toxJ].
* Bcep18194_B1019 [toxJ]/Bcep18194_C7684 [toxJ] induces expression of Bcep18194_B1027 [ribA], Bcep18194_A4064 [ribD], Bcep18194_B1974 [TC.BAT2]/Bcep18194_B0608 [TC.BAT2]/Bcep18194_B3033 [TC.BAT2] and Bcep18194_A4769 [oprM] group (Bcep18194_A4769 [oprM], Bcep18194_A5938 [oprM], Bcep18194_C6609 [oprM], Bcep18194_B1195 [oprM], Bcep18194_C6823 [oprM]).
* Bcep18194_A4308 [qsmR]/Bcep18194_C7315 [qsmR] induces expression of Bcep18194_A3354 [flhC]/Bcep18194_C7664 [flhC] and Bcep18194_C7384 [flhD]/Bcep18194_A3353 [flhD]/Bcep18194_C7665 [flhD].

[Genes]
* Bcep18194_A5108: RNA-binding protein Hfq [K03666]
* Bcep18194_A4671: Host factor Hfq [K03666]
* Bcep18194_A3621: anthranilate synthase, component I [K01657; EC 4.1.3.27]
* Bcep18194_A3620: anthranilate synthase, component II [K01658; EC 4.1.3.27]
* Bcep18194_B1050: Autoinducer synthesis protein [K13061; EC 2.3.1.184]
* Bcep18194_B0556: Alpha/beta hydrolase [K18100; EC 2.4.1.-]
* Bcep18194_B0558: Glycosyl transferase, family 28 [K18101; EC 2.4.1.-]
* Bcep18194_B0560: Rhamnosyltransferase [K12990; EC 2.4.1.-]
* Bcep18194_B1568: Phenazine biosynthesis protein A/B [K20260]
* Bcep18194_B1575: 3-deoxy-D-arabinoheptulosonate-7-phosphate synthase [K01626; EC 2.5.1.54]
* Bcep18194_B0086: 3-deoxy-D-arabinoheptulosonate-7-phosphate synthase [K01626; EC 2.5.1.54]
* Bcep18194_A3826: 3-deoxy-D-arabinoheptulosonate-7-phosphate synthase [K01626; EC 2.5.1.54]
* Bcep18194_B1569: Isochorismatase [K20261; EC 3.3.2.15]
* Bcep18194_B1570: Anthranilate/para-aminobenzoate synthase component I [K13063; EC 2.6.1.86]
* Bcep18194_B1571: Phenazine biosynthesis PhzC/PhzF protein [K06998; EC 5.3.3.17]
* Bcep18194_B1572: Pyridoxamine 5'-phosphate oxidase [K20262; EC 1.10.3.16]
* Bcep18194_C7384: hypothetical protein [K02403]
* Bcep18194_A3353: Flagellar transcriptional activator [K02403]
* Bcep18194_C7665: hypothetical protein [K02403]
* Bcep18194_A3354: Flagellar transcriptional activator FlhC [K02402]
* Bcep18194_C7664: hypothetical protein [K02402]
* Bcep18194_A5611: two component transcriptional regulator, winged helix family [K07667]
* Bcep18194_B2379: two component transcriptional regulator, winged helix family [K07667]
* Bcep18194_B0450: two component transcriptional regulator, winged helix family [K07667]
* Bcep18194_A4845: ABC transporter, periplasmic ligand binding protein [K02055]
* Bcep18194_B2169: ABC spermidine/putrescine transporter, periplasmic ligand binding protein [K02055]
* Bcep18194_B1360: ABC spermidine/putrescine transporter, periplasmic ligand binding protein [K02055]
* Bcep18194_C6719: ABC spermidine/putrescine transporter, periplasmic ligand binding protein [K02055]
* Bcep18194_A4343: ABC transporter, periplasmic ligand binding protein [K02055]
* Bcep18194_A4758: ABC spermidine/putrescine transporter, periplasmic ligand binding protein [K02055]
* Bcep18194_B2167: ABC spermidine/putrescine transporter, inner membrane subunit [K02053]
* Bcep18194_A4341: ABC spermidine/putrescine transporter, inner membrane subunit [K02053]
* Bcep18194_A4342: ABC transporter, inner membrane subunit [K02053]
* Bcep18194_A4848: ABC transporter, inner membrane subunit [K02053]
* Bcep18194_C6717: ABC spermidine/putrescine transporter, inner membrane subunit [K02053]
* Bcep18194_B2168: ABC spermidine/putrescine transporter, inner membrane subunit [K02054]
* Bcep18194_C6718: ABC spermidine/putrescine transporter, inner membrane subunit [K02054]
* Bcep18194_A4847: carbohydrate ABC transporter membrane protein 1, CUT1 family [K02054]
* Bcep18194_B2170: Spermidine/putrescine ABC transporter ATPase subunit [K02052]
* Bcep18194_C6716: ABC spermidine/putrescine transporter, ATPase subunit [K02052]
* Bcep18194_A4340: ABC spermidine/putrescine transporter, ATPase subunit [K02052]
* Bcep18194_A4846: ABC transporter, ATPase subunit [K02052]
* Bcep18194_B0651: L-leucine-binding protein / L-isoleucine-binding protein / L-valine-binding protein [K01999]
* Bcep18194_A5583: amino acid/amide ABC transporter substrate-binding protein, HAAT family [K01999]
* Bcep18194_A5808: amino acid/amide ABC transporter substrate-binding protein, HAAT family [K01999]
* Bcep18194_B2535: amino acid/amide ABC transporter substrate-binding protein, HAAT family [K01999]
* Bcep18194_A3267: amino acid/amide ABC transporter substrate-binding protein, HAAT family [K01999]
* Bcep18194_A3271: amino acid/amide ABC transporter substrate-binding protein, HAAT family [K01999]
* Bcep18194_A4469: amino acid/amide ABC transporter substrate-binding protein, HAAT family [K01999]
* Bcep18194_B1846: amino acid/amide ABC transporter substrate-binding protein, HAAT family [K01999]
* Bcep18194_A3295: amino acid/amide ABC transporter substrate-binding protein, HAAT family [K01999]
* Bcep18194_B2678: amino acid/amide ABC transporter substrate-binding protein, HAAT family [K01999]
* Bcep18194_B2945: amino acid/amide ABC transporter substrate-binding protein, HAAT family [K01999]
* Bcep18194_A3381: amino acid/amide ABC transporter substrate-binding protein, HAAT family [K01999]
* Bcep18194_C7597: amino acid/amide ABC transporter substrate-binding protein, HAAT family [K01999]
* Bcep18194_A4277: amino acid/amide ABC transporter substrate-binding protein, HAAT family [K01999]
* Bcep18194_B1950: amino acid/amide ABC transporter substrate-binding protein, HAAT family [K01999]
* Bcep18194_B0339: amino acid/amide ABC transporter substrate-binding protein, HAAT family [K01999]
* Bcep18194_B1661: amino acid/amide ABC transporter substrate-binding protein, HAAT family [K01999]
* Bcep18194_C7692: amino acid/amide ABC transporter substrate-binding protein, HAAT family [K01999]
* Bcep18194_A3268: amino acid/amide ABC transporter membrane protein 1, HAAT family [K01997]
* Bcep18194_B0652: L-leucine ABC transporter membrane protein / L-valine ABC transporter membrane protein / L-isoleucine ABC transporter membrane protein [K01997]
* Bcep18194_A5829: amino acid/amide ABC transporter membrane protein 1, HAAT family [K01997]
* Bcep18194_A4558: amino acid/amide ABC transporter membrane protein 1, HAAT family [K01997]
* Bcep18194_A3272: amino acid/amide ABC transporter membrane protein 1, HAAT family [K01997]
* Bcep18194_C7596: amino acid/amide ABC transporter membrane protein 1, HAAT family [K01997]
* Bcep18194_B2534: amino acid/amide ABC transporter membrane protein 1, HAAT family / amino acid/amide ABC transporter membrane protein 2, HAAT family [K01997]
* Bcep18194_A4559: amino acid/amide ABC transporter membrane protein 2, HAAT family [K01998]
* Bcep18194_A3273: amino acid/amide ABC transporter membrane protein 2, HAAT family / amino acid/amide ABC transporter ATP-binding protein 1, HAAT family [K01995]
* Bcep18194_B0653: L-leucine ABC transporter membrane protein / L-valine ABC transporter membrane protein / L-isoleucine ABC transporter membrane protein [K01998]
* Bcep18194_A3269: amino acid/amide ABC transporter membrane protein 2, HAAT family [K01998]
* Bcep18194_A5828: amino acid/amide ABC transporter membrane protein 2, HAAT family [K01998]
* Bcep18194_C7595: amino acid/amide ABC transporter membrane protein 2, HAAT family [K01998]
* Bcep18194_B0654: L-leucine ABC transporter ATP-binding protein / L-isoleucine ABC transporter ATP-binding protein / L-valine ABC transporter ATP-binding protein [K01995]
* Bcep18194_A5827: amino acid/amide ABC transporter ATP-binding protein 1, HAAT family [K01995]
* Bcep18194_A4560: amino acid/amide ABC transporter ATP-binding protein 1, HAAT family [K01995]
* Bcep18194_A3265: amino acid/amide ABC transporter ATP-binding protein 1, HAAT family [K01995]
* Bcep18194_C7594: amino acid/amide ABC transporter ATP-binding protein 1, HAAT family [K01995]
* Bcep18194_B2533: amino acid/amide ABC transporter ATP-binding protein 1, HAAT family [K01995]
* Bcep18194_A3266: amino acid/amide ABC transporter ATP-binding protein 2, HAAT family [K01996]
* Bcep18194_B0655: L-isoleucine ABC transporter ATP-binding protein / L-valine ABC transporter ATP-binding protein / L-leucine ABC transporter ATP-binding protein [K01996]
* Bcep18194_A4561: amino acid/amide ABC transporter ATP-binding protein 2, HAAT family [K01996]
* Bcep18194_C7593: amino acid/amide ABC transporter ATP-binding protein 2, HAAT family [K01996]
* Bcep18194_A3274: amino acid/amide ABC transporter ATP-binding protein 2, HAAT family [K01996]
* Bcep18194_A5826: amino acid/amide ABC transporter ATP-binding protein 2, HAAT family [K01996]
* Bcep18194_B2532: amino acid/amide ABC transporter ATP-binding protein 2, HAAT family [K01996]
* Bcep18194_B1052: transcriptional regulator, LuxR family [K19666]
* Bcep18194_B2572: Enoyl-CoA hydratase/isomerase [K13816]
* Bcep18194_B2573: diguanylate cyclase/phosphodiesterase [K14051; EC 3.1.4.52]
* Bcep18194_C7164: ZmpA -like peptidase, Metallo peptidase, MEROPS family M04 [K20273]
* Bcep18194_B0597: Propeptide, peptidase M4 and M36 [K20274]
* Bcep18194_C7212: hypothetical protein [K20275]
* Bcep18194_B2935: hypothetical protein [K20277]
* Bcep18194_B2934: hypothetical protein [K20277]
* Bcep18194_B2933: hypothetical protein [K20277]
* Bcep18194_C6801: AMP-dependent synthetase and ligase [K01897; EC 6.2.1.3]
* Bcep18194_C6813: AMP-dependent synthetase and ligase [K01897; EC 6.2.1.3]
* Bcep18194_A4674: AMP-dependent synthetase and ligase [K01897; EC 6.2.1.3]
* Bcep18194_A3633: AMP-dependent synthetase and ligase [K01897; EC 6.2.1.3]
* Bcep18194_C6739: AMP-dependent synthetase and ligase [K01897; EC 6.2.1.3]
* Bcep18194_A5890: AMP-dependent synthetase and ligase [K01897; EC 6.2.1.3]
* Bcep18194_A5872: transcriptional regulator, Crp/Fnr family [K10914]
* Bcep18194_C6981: cyclic nucleotide-binding domain (cNMP-BD) protein [K10914]
* Bcep18194_A5930: ferric uptake regulator, Fur family [K09823]
* Bcep18194_A4308: transcriptional regulator, IclR family [K20329]
* Bcep18194_C7315: transcriptional regulator, IclR family [K20329]
* Bcep18194_B1019: transcriptional regulator, LuxR family [K20330]
* Bcep18194_C7684: transcriptional regulator, LuxR family [K20330]
* Bcep18194_B1027: GTP cyclohydrolase II [K01497; EC 3.5.4.25]
* Bcep18194_A4064: 5-amino-6-(5-phosphoribosylamino)uracil reductase [K11752; EC 3.5.4.26, 1.1.1.193]
* Bcep18194_B1974: protein of unknown function DUF606 [K09936]
* Bcep18194_B0608: protein of unknown function DUF606 [K09936]
* Bcep18194_B3033: protein of unknown function DUF606 [K09936]
* Bcep18194_A4769: RND efflux system, outer membrane lipoprotein, NodT family [K18139]
* Bcep18194_A5938: RND efflux system, outer membrane lipoprotein, NodT family [K18139]
* Bcep18194_C6609: RND efflux system, outer membrane lipoprotein, NodT family [K18139]
* Bcep18194_B1195: RND efflux system, outer membrane lipoprotein, NodT family [K18139]
* Bcep18194_C6823: RND efflux system, outer membrane lipoprotein, NodT family [K18139]
* Bcep18194_B0115: ABC dipeptide/oligopeptide/nickel family transporter, periplasmic ligand binding protein [K15580]
* Bcep18194_B0116: ABC dipeptide/oligopeptide/nickel family transporter, inner membrane subunit [K15581]
* Bcep18194_B0117: ABC dipeptide/oligopeptide/nickel family transporter, inner membrane subunit [K15582]
* Bcep18194_B0118: Oligopeptide/dipeptide ABC transporter, ATPase subunit [K15583]
* Bcep18194_B0119: Oligopeptide/dipeptide ABC transporter, ATPase subunit [K10823]
* Bcep18194_B1253: ABC peptide transporter, periplasmic ligand binding protein [K02035]
* Bcep18194_B1258: ABC peptide transporter, periplasmic ligand binding protein [K02035]
* Bcep18194_B1252: ABC dipeptide/oligopeptide/nickel family transporter, inner membrane subunit [K02033]
* Bcep18194_B1251: ABC dipeptide/oligopeptide/nickel family transporter, inner membrane subunit [K02034]
* Bcep18194_B1250: ABC dipeptide/oligopeptide/nickel family transporter, ATPase subunit [K02031]
* Bcep18194_B1249: ABC dipeptide/oligopeptide/nickel family transporter, ATPase subunit [K02032]
* Bcep18194_A6520: protein translocase subunit yidC [K03217]
* Bcep18194_B1283: peptidase MprA, Serine peptidase, MEROPS family S08A [K14645; EC 3.4.21.-]
* Bcep18194_A3433: protein translocase subunit secE/sec61 gamma [K03073]
* Bcep18194_A5578: protein translocase subunit secG [K03075]
* Bcep18194_A3467: protein translocase subunit secY/sec61 alpha [K03076]
* Bcep18194_A3809: protein translocase subunit yajC [K03210]
* Bcep18194_A3654: protein translocase subunit secA [K03070; EC 7.4.2.8]
* Bcep18194_A6139: signal recognition particle-docking protein FtsY [K03110]
* Bcep18194_A6183: protein translocase subunit secB [K03071]
* Bcep18194_A3675: signal recognition particle subunit FFH/SRP54 (srp54) [K03106; EC 3.6.5.4]
* Bcep18194_C7529: Phospholipase C [K01114; EC 3.1.4.3]
* Bcep18194_B1454: Phosphoesterase [K01114; EC 3.1.4.3]
* Bcep18194_B2801: Phosphoesterase [K01114; EC 3.1.4.3]
* Bcep18194_B1674: Phospholipase C [K01114; EC 3.1.4.3]
* Bcep18194_B0428: Phosphoesterase [K01114; EC 3.1.4.3]
* Bcep18194_A6306: Phospholipase C [K01114; EC 3.1.4.3]
* Bcep18194_A6500: Phospholipase C [K01114; EC 3.1.4.3]
* Bcep18194_B0123: Phospholipase C [K01114; EC 3.1.4.3]
* Bcep18194_B0302: Phosphoesterase [K01114; EC 3.1.4.3]
* Bcep18194_A4278: Phospholipase C' [K01114; EC 3.1.4.3]

The pathway described above: Quorum sensing - Burkholderia lata
KEGG pathway bur02024
Class: Cellular Processes > Cellular community - prokaryotes
